Organism: Mariprofundus aestuarium CP-5, genome GCF_002795805.1 (Other_Proteobacteria); 1 of 18 orthologous groups of one pathway present.

- VirD4, Type IV secretion/DNA transfer system ATPase VirD4/TraG/TraD (COG3505): Ga0123461_RS08660 (WP_100277971.1, 615 aa), Ga0123461_RS11105 (WP_232710177.1, 620 aa)
Not found in this genome: VirB1 (COG6031), VirB2 (COG3838), VirB3 (COG3702), VirB4 (COG3451), VirB5 (COG6032), VirB6 (COG3704), VirB7 (COG6033), VirB8 (COG3736), VirB9 (COG3504), VirB10 (COG2948), VirB11 (COG0630), VirD2 (COG3843), VirJ (COG3946), TraF (COG4959), TrbD (COG5268), TrbF (COG3701), TrbL (COG3846)

Pathway or system: Type IV secretion system.
